A KEGG organism pathway
Organism: Nonlabens ulvanivorans (Prokaryotes > Bacteria > Bacteroidota > Nonlabens)
Genes are placed on KEGG's reference pathway by orthology. The organism may not use every step.
Only part of this genome's gene assignments is listed here.

[Reactions]
* ADP-glucose => Amylose. ADP-glucose + Amylose <=> ADP + Amylose (R02421, EC 2.4.1.21). Catalysed by starch synthase: R1T42_11235.
* D-Glucose 1-phosphate <=> D-Glucose 6-phosphate (R08639, EC 5.4.2.2). Catalysed by phosphoglucomutase: R1T42_03265.
* beta-D-Glucose 1-phosphate <=> D-Glucose 6-phosphate (R11310, EC 5.4.2.6). Catalysed by beta-phosphoglucomutase: pgmB (R1T42_13560).
* D-Glucose 6-phosphate <=> D-Fructose 6-phosphate (R00771, EC 5.3.1.9). Catalysed by glucose-6-phosphate isomerase: pgi (R1T42_13165).
* UDP-glucose + D-Glucose 6-phosphate => alpha,alpha'-Trehalose 6-phosphate. UDP-glucose + alpha-D-Glucose 6-phosphate <=> UDP + alpha,alpha'-Trehalose 6-phosphate (R02737, EC 2.4.1.15). Catalysed by trehalose 6-phosphate synthase/phosphatase: R1T42_00875.
* alpha,alpha'-Trehalose 6-phosphate => alpha,alpha-Trehalose. alpha,alpha'-Trehalose 6-phosphate + H2O <=> alpha,alpha-Trehalose + Orthophosphate (R02778, EC 3.1.3.12). Catalysed by trehalose 6-phosphate synthase/phosphatase: R1T42_00875.
* Starch <=> Dextrin + Maltose (R02112, EC 3.2.1.1, 3.2.1.133). Catalysed by alpha-amylase: R1T42_02305; cyclomaltodextrinase / maltogenic alpha-amylase / neopullulanase: R1T42_13575.
* Maltose => D-Glucose + beta-D-Glucose 1-phosphate. Maltose + Orthophosphate <=> D-Glucose + beta-D-Glucose 1-phosphate (R01555, EC 2.4.1.8). Catalysed by maltose phosphorylase: R1T42_13565.
* Cyclomaltodextrin => Maltodextrin. Cyclomaltodextrin + H2O <=> Maltodextrin (R03122, EC 3.2.1.54). Catalysed by cyclomaltodextrinase / maltogenic alpha-amylase / neopullulanase: R1T42_13575.
* Maltodextrin => Maltose. Maltodextrin + H2O <=> Maltose (R11262, EC 3.2.1.1, 3.2.1.133). Catalysed by alpha-amylase: R1T42_02305; cyclomaltodextrinase / maltogenic alpha-amylase / neopullulanase: R1T42_13575.

The pathway described above: Starch and sucrose metabolism - Nonlabens ulvanivorans
KEGG pathway nul00500
Class: Metabolism > Carbohydrate metabolism
